Quorum sensing - Sphingomonas melonis
KEGG pathway smy02024
Organism: Sphingomonas melonis (Prokaryotes > Bacteria > Alphaproteobacteria > Sphingomonas)
Genes are placed on KEGG's reference pathway by orthology. The organism may not use every step.
Class: Cellular Processes > Cellular community - prokaryotes

Quorum sensing (QS) is a regulatory system that allows bacteria to share information about cell density and adjust gene expression accordingly. All QS bacteria produce and release chemical signal molecules called autoinducers (AIs) that increase in concentration as a function of cell density. The most commonly studied AIs belong to one of the following three categories: acylated homoserine lactones, also referred to as AI-1, used by Gram-negative bacteria; peptide signals, used by Gram-positive bacteria; and AI-2, used by both Gram-negative and Gram-positive bacteria. QS can be divided into at least 4 steps: production of AIs by the bacterial cell; release of AIs, either actively or passively, into the surrounding environment; recognition of AIs by specific receptors; and leading to changes in gene regulation once they exceed a threshold concentration. The processes controlled by QS include virulence, competence, conjugation, antibiotic production, motility, sporulation, and biofilm formation.

Genes:
* BJP26_08430: RNA-binding protein hfq [K03666]
* BJP26_10005: anthranilate synthase component I [K01657; EC 4.1.3.27]
* BJP26_10015: aminodeoxychorismate/anthranilate synthase component II [K01658; EC 4.1.3.27]
* BJP26_07180: 3-deoxy-7-phosphoheptulonate synthase [K01626; EC 2.5.1.54]
* BJP26_16530: DNA-binding response regulator [K07667]
* BJP26_07845: dicarboxylate--CoA ligase PimA [K01897; EC 6.2.1.3]
* BJP26_18060: long-chain fatty acid--CoA ligase [K01897; EC 6.2.1.3]
* BJP26_16195: transcriptional repressor [K09823]
* BJP26_18345: mannan endo-1,4-beta-mannosidase A and B [K01218; EC 3.2.1.78]
* BJP26_03195: GTP cyclohydrolase II [K01497; EC 3.5.4.25]
* BJP26_01945: riboflavin biosynthesis protein RibD [K11752; EC 3.5.4.26, 1.1.1.193]
* BJP26_05940: transporter [K18139]
* BJP26_04810: RND transporter [K18139]
* BJP26_17980: ABC transporter substrate-binding protein [K02035]
* BJP26_18310: membrane protein insertase YidC [K03217]
* BJP26_11845: preprotein translocase subunit SecE [K03073]
* BJP26_09365: preprotein translocase subunit SecG [K03075]
* BJP26_11690: preprotein translocase subunit SecY [K03076]
* BJP26_08220: preprotein translocase subunit YajC [K03210]
* BJP26_17525: signal recognition particle-docking protein FtsY [K03110]
* BJP26_18270: protein-export chaperone SecB [K03071]
* BJP26_17540: signal recognition particle protein [K03106; EC 3.6.5.4]
